# Tp57577_TGAC_v2_gene37724 targets

Organism: Trifolium pratense
Source: PlantRegMap
Method: promoter motif matches that lie in conserved elements or pass the FunTFBS conservation filter

Targets with a functional binding site (FunTFBS) (7):
Tp57577_TGAC_v2_gene16794, Tp57577_TGAC_v2_gene4626, Tp57577_TGAC_v2_gene32122, Tp57577_TGAC_v2_gene28812, Tp57577_TGAC_v2_gene37628, Tp57577_TGAC_v2_gene12549, Tp57577_TGAC_v2_gene10154

Targets with a motif in a conserved element (33):
Tp57577_TGAC_v2_gene10223, Tp57577_TGAC_v2_gene10735, Tp57577_TGAC_v2_gene11231, Tp57577_TGAC_v2_gene11346, Tp57577_TGAC_v2_gene12469, Tp57577_TGAC_v2_gene13029, Tp57577_TGAC_v2_gene14676, Tp57577_TGAC_v2_gene1473, Tp57577_TGAC_v2_gene15939, Tp57577_TGAC_v2_gene2070, Tp57577_TGAC_v2_gene22514, Tp57577_TGAC_v2_gene24296, Tp57577_TGAC_v2_gene24388, Tp57577_TGAC_v2_gene25456, Tp57577_TGAC_v2_gene26040, Tp57577_TGAC_v2_gene28083, Tp57577_TGAC_v2_gene29670, Tp57577_TGAC_v2_gene3149, Tp57577_TGAC_v2_gene3158, Tp57577_TGAC_v2_gene31752, Tp57577_TGAC_v2_gene32025, Tp57577_TGAC_v2_gene3304, Tp57577_TGAC_v2_gene33173, Tp57577_TGAC_v2_gene3332, Tp57577_TGAC_v2_gene33694,
Tp57577_TGAC_v2_gene35386, Tp57577_TGAC_v2_gene36806, Tp57577_TGAC_v2_gene37392, Tp57577_TGAC_v2_gene37787, Tp57577_TGAC_v2_gene4552, Tp57577_TGAC_v2_gene4840, Tp57577_TGAC_v2_gene6283, Tp57577_TGAC_v2_gene9350
